Organism: Sequoiadendron giganteum
Source: MapMan bin assignment (PLAZA 5.0)

Genes assigned to this bin (1):
- SEGI_26055

MapMan bin: Protein homeostasis > ubiquitin-proteasome system > N-degron pathways > Pro/N-degron pathway > GID ubiquitination complex > component GID9
Identifier: 19.2.1.3.1.9
Parent bin: Protein homeostasis > ubiquitin-proteasome system > N-degron pathways > Pro/N-degron pathway > GID ubiquitination complex
